One subsystem of EMBL GEMs Ulvibacter litoralis DSM 16195, a genome-scale metabolic model of Ulvibacter litoralis DSM 16195: 109 reactions and 37 genes.
The model file names no subsystems; reactions are grouped by the subsystem or pathway that their identifiers have in BiGG, VMH, KEGG or MetaCyc, so a group may be only a fragment of its pathway.

1. 3-oxoacyl-[acyl-carrier-protein] reductase (n-C4:0), EC 1.1.1.100
   Acetoacetyl-ACP + H+ + NADPH ⇌ (3R)-3-Hydroxyacyl-[acyl-carrier protein] + NADP+  (cytosol)
   Genes: WP_093142277.1 or WP_093143082.1 or WP_093143940.1 or WP_093144934.1

2. 3-hydroxyacyl-[acyl-carrier-protein] dehydratase (n-C4:0), EC 4.2.1.58
   (3R)-3-Hydroxyacyl-[acyl-carrier protein] → But-2-enoyl-[acyl-carrier protein] + H2O  (cytosol)
   Genes: WP_093143487.1

3. Enoyl-[acyl-carrier-protein] reductase (NADH) (n-C4:0), EC 2.3.1.-
   But-2-enoyl-[acyl-carrier protein] + H+ + NADH → Butyryl-ACP (n-C4:0ACP) + NAD+  (cytosol)
   Genes: WP_093142036.1

4. 3-oxoacyl-[acyl-carrier-protein] synthase (n-C6:0), EC 2.3.1.86
   Butyryl-ACP (n-C4:0ACP) + H+ + Malonyl-[acyl-carrier protein] → 3-Oxohexanoyl-[acyl-carrier protein] + Acyl carrier protein + CO2  (cytosol)
   Genes: WP_093140993.1 or WP_093141108.1 or WP_093141625.1 or WP_093141667.1

5. 3-oxoacyl-[acyl-carrier-protein] reductase (n-C6:0), EC 2.3.1.86
   3-Oxohexanoyl-[acyl-carrier protein] + H+ + NADPH ⇌ (R)-3-Hydroxyhexanoyl-[acyl-carrier protein] + NADP+  (cytosol)
   Genes: WP_093142277.1 or WP_093143082.1 or WP_093143940.1 or WP_093144934.1

6. 3-hydroxyacyl-[acyl-carrier-protein] dehydratase (n-C6:0), EC 4.2.1.59
   (R)-3-Hydroxyhexanoyl-[acyl-carrier protein] → H2O + Trans-Hex-2-enoyl-[acyl-carrier protein]  (cytosol)
   Genes: WP_093143487.1

7. Enoyl-[acyl-carrier-protein] reductase (NADH) (n-C6:0), EC 2.3.1.-
   H+ + NADH + Trans-Hex-2-enoyl-[acyl-carrier protein] → Hexanoyl-ACP (n-C6:0ACP) + NAD+  (cytosol)
   Genes: WP_093142036.1

8. 3-oxoacyl-[acyl-carrier-protein] synthase (n-C8:0), EC 2.3.1.86
   H+ + Hexanoyl-ACP (n-C6:0ACP) + Malonyl-[acyl-carrier protein] → 3-Oxooctanoyl-[acyl-carrier protein] + Acyl carrier protein + CO2  (cytosol)
   Genes: WP_093140993.1 or WP_093141108.1 or WP_093141625.1 or WP_093141667.1

9. 3-oxoacyl-[acyl-carrier-protein] reductase (n-C8:0), EC 2.3.1.86
   3-Oxooctanoyl-[acyl-carrier protein] + H+ + NADPH ⇌ (R)-3-Hydroxyoctanoyl-[acyl-carrier protein] + NADP+  (cytosol)
   Genes: WP_093142277.1 or WP_093143082.1 or WP_093143940.1 or WP_093144934.1

10. 3-hydroxyacyl-[acyl-carrier-protein] dehydratase (n-C8:0), EC 4.2.1.59
   (R)-3-Hydroxyoctanoyl-[acyl-carrier protein] → H2O + Trans-Oct-2-enoyl-[acyl-carrier protein]  (cytosol)
   Genes: WP_093143487.1

11. Enoyl-[acyl-carrier-protein] reductase (NADH) (n-C8:0), EC 2.3.1.-
   H+ + NADH + Trans-Oct-2-enoyl-[acyl-carrier protein] → NAD+ + Octanoyl-ACP (n-C8:0ACP)  (cytosol)
   Genes: WP_093142036.1

12. 3-oxoacyl-[acyl-carrier-protein] synthase (n-C10:0), EC 2.3.1.86
   H+ + Malonyl-[acyl-carrier protein] + Octanoyl-ACP (n-C8:0ACP) → 3-Oxodecanoyl-[acyl-carrier protein] + Acyl carrier protein + CO2  (cytosol)
   Genes: WP_093140993.1 or WP_093141108.1 or WP_093141625.1 or WP_093141667.1

13. 3-oxoacyl-[acyl-carrier-protein] reductase (n-C10:0), EC 2.3.1.86
   3-Oxodecanoyl-[acyl-carrier protein] + H+ + NADPH ⇌ (R)-3-Hydroxydecanoyl-[acyl-carrier protein] + NADP+  (cytosol)
   Genes: WP_093142277.1 or WP_093143082.1 or WP_093143940.1 or WP_093144934.1

14. 3-hydroxyacyl-[acyl-carrier-protein] dehydratase (n-C10:0), EC 4.2.1.59
   (R)-3-Hydroxydecanoyl-[acyl-carrier protein] → H2O + Trans-Dec-2-enoyl-[acyl-carrier protein]  (cytosol)
   Genes: WP_093143487.1

15. Enoyl-[acyl-carrier-protein] reductase (NADH) (n-C10:0), EC 2.3.1.-
   H+ + NADH + Trans-Dec-2-enoyl-[acyl-carrier protein] → Decanoyl-ACP (n-C10:0ACP) + NAD+  (cytosol)
   Genes: WP_093142036.1

16. 3-oxoacyl-[acyl-carrier-protein] synthase (n-C12:0), EC 2.3.1.86
   Decanoyl-ACP (n-C10:0ACP) + H+ + Malonyl-[acyl-carrier protein] → 3-Oxododecanoyl-[acyl-carrier protein] + Acyl carrier protein + CO2  (cytosol)
   Genes: WP_093140993.1 or WP_093141108.1 or WP_093141625.1 or WP_093141667.1

17. 3-oxoacyl-[acyl-carrier-protein] reductase (n-C12:0), EC 2.3.1.86
   3-Oxododecanoyl-[acyl-carrier protein] + H+ + NADPH ⇌ (R)-3-Hydroxydodecanoyl-[acyl-carrier protein] + NADP+  (cytosol)
   Genes: WP_093142277.1 or WP_093143082.1 or WP_093143940.1 or WP_093144934.1

18. 3-hydroxyacyl-[acyl-carrier-protein] dehydratase (n-C12:0), EC 4.2.1.59
   (R)-3-Hydroxydodecanoyl-[acyl-carrier protein] → H2O + Trans-Dodec-2-enoyl-[acyl-carrier protein]  (cytosol)
   Genes: WP_093143487.1

19. Enoyl-[acyl-carrier-protein] reductase (NADH) (n-C12:0), EC 2.3.1.-
   H+ + NADH + Trans-Dodec-2-enoyl-[acyl-carrier protein] → Dodecanoyl-ACP (n-C12:0ACP) + NAD+  (cytosol)
   Genes: WP_093142036.1

20. 3-oxoacyl-[acyl-carrier-protein] synthase (n-C14:0), EC 2.3.1.86
   Dodecanoyl-ACP (n-C12:0ACP) + H+ + Malonyl-[acyl-carrier protein] → 3-Oxotetradecanoyl-[acyl-carrier protein] + Acyl carrier protein + CO2  (cytosol)
   Genes: WP_093140993.1 or WP_093141108.1 or WP_093141625.1 or WP_093141667.1

21. 3-oxoacyl-[acyl-carrier-protein] reductase (n-C14:0), EC 2.3.1.86
   3-Oxotetradecanoyl-[acyl-carrier protein] + H+ + NADPH ⇌ (R)-3-Hydroxytetradecanoyl-[acyl-carrier protein] + NADP+  (cytosol)
   Genes: WP_093142277.1 or WP_093143082.1 or WP_093143940.1 or WP_093144934.1

22. 3-hydroxyacyl-[acyl-carrier-protein] dehydratase (n-C14:0), EC 4.2.1.59
   (R)-3-Hydroxytetradecanoyl-[acyl-carrier protein] → H2O + Trans-Tetradec-2-enoyl-[acyl-carrier protein]  (cytosol)
   Genes: WP_093143487.1

23. Enoyl-[acyl-carrier-protein] reductase (NADH) (n-C14:0), EC 2.3.1.-
   H+ + NADH + Trans-Tetradec-2-enoyl-[acyl-carrier protein] → Myristoyl-ACP (n-C14:0ACP) + NAD+  (cytosol)
   Genes: WP_093142036.1

24. 3-oxoacyl-[acyl-carrier-protein] synthase (n-C16:0), EC 2.3.1.86
   H+ + Malonyl-[acyl-carrier protein] + Myristoyl-ACP (n-C14:0ACP) → 3-Oxohexadecanoyl-[acyl-carrier protein] + Acyl carrier protein + CO2  (cytosol)
   Genes: WP_093140993.1 or WP_093141108.1 or WP_093141625.1 or WP_093141667.1

25. 3-oxoacyl-[acyl-carrier-protein] reductase (n-C16:0), EC 2.3.1.86
   3-Oxohexadecanoyl-[acyl-carrier protein] + H+ + NADPH ⇌ R-3-hydroxypalmitoyl-[acyl-carrier protein] + NADP+  (cytosol)
   Genes: WP_093142277.1 or WP_093143082.1 or WP_093143940.1 or WP_093144934.1

26. 3-hydroxyacyl-[acyl-carrier-protein] dehydratase (n-C16:0), EC 4.2.1.59
   R-3-hydroxypalmitoyl-[acyl-carrier protein] → H2O + Trans-Hexadec-2-enoyl-[acyl-carrier protein]  (cytosol)
   Genes: WP_093143487.1

27. Enoyl-[acyl-carrier-protein] reductase (NADH) (n-C16:0), EC 1.3.1.9
   H+ + NADH + Trans-Hexadec-2-enoyl-[acyl-carrier protein] → NAD+ + Palmitoyl-ACP (n-C16:0ACP)  (cytosol)
   Genes: WP_093142036.1

28. 3-oxoacyl-[acyl-carrier-protein] synthase (n-C18:0), EC 2.3.1.41
   H+ + Malonyl-[acyl-carrier protein] + Palmitoyl-ACP (n-C16:0ACP) → 3-Oxooctadecanoyl-[acyl-carrier protein] + Acyl carrier protein + CO2  (cytosol)
   Genes: WP_093140993.1 or WP_093141108.1 or WP_093141625.1 or WP_093141667.1

29. 3-oxoacyl-[acyl-carrier-protein] reductase (n-C18:0), EC 1.1.1.100
   3-Oxooctadecanoyl-[acyl-carrier protein] + H+ + NADPH ⇌ (R)-3-Hydroxyoctadecanoyl-[acyl-carrier protein] + NADP+  (cytosol)
   Genes: WP_093142277.1 or WP_093143082.1 or WP_093143940.1 or WP_093144934.1

30. 3-hydroxyacyl-[acyl-carrier-protein] dehydratase (n-C18:0), EC 4.2.1.61
   (R)-3-Hydroxyoctadecanoyl-[acyl-carrier protein] → H2O + Trans-octadec-2-enoyl-[acyl-carrier protein]  (cytosol)
   Genes: WP_093143487.1

31. Enoyl-[acyl-carrier-protein] reductase (NADH) (n-C18:0), EC 1.3.1.9
   H+ + NADH + Trans-octadec-2-enoyl-[acyl-carrier protein] → NAD+ + Octadecanoyl-ACP (n-C18:0ACP)  (cytosol)
   Genes: WP_093142036.1

32. Enoyl-[acyl-carrier-protein] reductase (NADPH) (n-C18:0), EC 1.3.1.10
   H+ + NADPH + Trans-octadec-2-enoyl-[acyl-carrier protein] → NADP+ + Octadecanoyl-ACP (n-C18:0ACP)  (cytosol)
   Genes: WP_093142036.1

33. Acyl-[acyl-carrier-protein] synthetase (n-C14:0), EC 6.2.1.20
   Acyl carrier protein + ATP + Tetradecanoate (n-C14:0) → AMP + Myristoyl-ACP (n-C14:0ACP) + Diphosphate  (cytosol)

34. Fatty-acyl-ACP hydrolase, EC 3.1.2.14
   H2O + Myristoyl-ACP (n-C14:0ACP) → Acyl carrier protein + H+ + Tetradecanoate (n-C14:0)  (cytosol)
   Genes: WP_093144817.1

35. Acyl-[acyl-carrier-protein] synthetase  (n-C16:1)
   Acyl carrier protein + ATP + Hexadecenoate (n-C16:1) → AMP + Cis-hexadec-9-enoyl-[acyl-carrier protein] (n-C16:1) + Diphosphate  (cytosol)

36. 3-oxoacyl-[acyl-carrier-protein] synthase (n-C18:1), EC 2.3.1.179
   H+ + Cis-hexadec-9-enoyl-[acyl-carrier protein] (n-C16:1) + Malonyl-[acyl-carrier protein] → 3-oxo-cis-vacc-11-enoyl-[acyl-carrier protein] + Acyl carrier protein + CO2  (cytosol)
   Genes: WP_093140993.1 or WP_093141108.1 or WP_093141625.1 or WP_093141667.1

37. 3-oxoacyl-[acyl-carrier-protein] reductase (n-C18:1), EC 1.1.1.100
   3-oxo-cis-vacc-11-enoyl-[acyl-carrier protein] + H+ + NADPH → (R)-3-hydroxy-cis-vacc-11-enoyl-[acyl-carrier protein] + NADP+  (cytosol)
   Genes: WP_093142277.1 or WP_093143082.1 or WP_093143940.1 or WP_093144934.1

38. 3-hydroxyacyl-[acyl-carrier-protein] dehydratase (n-C18:1), EC 4.2.1.61
   (R)-3-hydroxy-cis-vacc-11-enoyl-[acyl-carrier protein] → H2O + Trans-3-cis-11-vacceoyl-[acyl-carrier protein]  (cytosol)
   Genes: WP_093143487.1

39. Enoyl-[acyl-carrier-protein] reductase (NADH) (n-C18:1), EC 1.3.1.9
   H+ + NADH + Trans-3-cis-11-vacceoyl-[acyl-carrier protein] → NAD+ + Cis-octadec-11-enoyl-[acyl-carrier protein] (n-C18:1)  (cytosol)
   Genes: WP_093142036.1

40. Enoyl-[acyl-carrier-protein] reductase (NADPH) (n-C18:1), EC 1.3.1.10
   H+ + NADPH + Trans-3-cis-11-vacceoyl-[acyl-carrier protein] → NADP+ + Cis-octadec-11-enoyl-[acyl-carrier protein] (n-C18:1)  (cytosol)
   Genes: WP_093142036.1

41. Acyl-[acyl-carrier-protein] synthetase  (n-C10:0), EC 6.2.1.20
   Acyl carrier protein + ATP + Decanoate (n-C10:0) → AMP + Decanoyl-ACP (n-C10:0ACP) + Diphosphate  (cytosol)

42. Fatty-acyl-ACP hydrolase, EC 3.1.2.21
   Decanoyl-ACP (n-C10:0ACP) + H2O → Acyl carrier protein + Decanoate (n-C10:0) + H+  (cytosol)
   Genes: WP_093144817.1

43. Fatty-acyl-ACP hydrolase, EC 3.1.2.14
   H2O + Cis-hexadec-9-enoyl-[acyl-carrier protein] (n-C16:1) → Acyl carrier protein + H+ + Hexadecenoate (n-C16:1)  (cytosol)
   Genes: WP_093144817.1

44. Fatty-acyl-ACP hydrolase, EC 3.1.2.14
   H2O + Palmitoyl-ACP (n-C16:0ACP) → Acyl carrier protein + H+ + Hexadecanoate (n-C16:0)  (cytosol)
   Genes: WP_093144817.1

45. Enoyl-[acyl-carrier-protein] reductase (NADPH) (n-C16:0), EC 1.3.1.10
   H+ + NADPH + Trans-Hexadec-2-enoyl-[acyl-carrier protein] → NADP+ + Palmitoyl-ACP (n-C16:0ACP)  (cytosol)
   Genes: WP_093142036.1

46. Enoyl-[acyl-carrier-protein] reductase (NADPH) (n-C14:0), EC 2.3.1.86
   H+ + NADPH + Trans-Tetradec-2-enoyl-[acyl-carrier protein] → Myristoyl-ACP (n-C14:0ACP) + NADP+  (cytosol)
   Genes: WP_093142036.1

47. Enoyl-[acyl-carrier-protein] reductase (NADPH) (n-C12:0), EC 2.3.1.86
   H+ + NADPH + Trans-Dodec-2-enoyl-[acyl-carrier protein] → Dodecanoyl-ACP (n-C12:0ACP) + NADP+  (cytosol)
   Genes: WP_093142036.1

48. Enoyl-[acyl-carrier-protein] reductase (NADPH) (n-C10:0), EC 2.3.1.86
   H+ + NADPH + Trans-Dec-2-enoyl-[acyl-carrier protein] → Decanoyl-ACP (n-C10:0ACP) + NADP+  (cytosol)
   Genes: WP_093142036.1

49. Trans-2-decenoyl-ACP isomerase
   Trans-Dec-2-enoyl-[acyl-carrier protein] ⇌ Cis-dec-3-enoyl-[acyl-carrier protein] (n-C10:1)  (cytosol)
   Genes: WP_093143487.1

50. 3-oxoacyl-[acyl-carrier-protein] synthase (n-C12:1), EC 2.3.1.41
   Cis-dec-3-enoyl-[acyl-carrier protein] (n-C10:1) + H+ + Malonyl-[acyl-carrier protein] → 3-oxo-cis-dodec-5-enoyl-[acyl-carrier protein] + Acyl carrier protein + CO2  (cytosol)
   Genes: WP_093140993.1 or WP_093141108.1 or WP_093141625.1 or WP_093141667.1

51. 3-oxoacyl-[acyl-carrier-protein] reductase (n-C12:1), EC 1.1.1.100
   3-oxo-cis-dodec-5-enoyl-[acyl-carrier protein] + H+ + NADPH → (R)-3-hydroxy-cis-dodec-5-enoyl-[acyl-carrier protein] + NADP+  (cytosol)
   Genes: WP_093142277.1 or WP_093143082.1 or WP_093143940.1 or WP_093144934.1

52. 3-hydroxyacyl-[acyl-carrier-protein] dehydratase (n-C12:1), EC 4.2.1.61
   (R)-3-hydroxy-cis-dodec-5-enoyl-[acyl-carrier protein] → H2O + Trans-3-cis-5-dodecenoyl-[acyl-carrier protein]  (cytosol)
   Genes: WP_093143487.1

53. Enoyl-[acyl-carrier-protein] reductase (NADH) (n-C12:1), EC 1.3.1.9
   H+ + NADH + Trans-3-cis-5-dodecenoyl-[acyl-carrier protein] → Cis-dodec-5-enoyl-[acyl-carrier protein] (n-C12:1) + NAD+  (cytosol)
   Genes: WP_093142036.1

54. 3-oxoacyl-[acyl-carrier-protein] synthase (n-C14:1), EC 2.3.1.41
   Cis-dodec-5-enoyl-[acyl-carrier protein] (n-C12:1) + H+ + Malonyl-[acyl-carrier protein] → 3-oxo-cis-myristol-7-eoyl-[acyl-carrier protein] + Acyl carrier protein + CO2  (cytosol)
   Genes: WP_093140993.1 or WP_093141108.1 or WP_093141625.1 or WP_093141667.1

55. 3-oxoacyl-[acyl-carrier-protein] reductase (n-C14:1), EC 1.1.1.100
   3-oxo-cis-myristol-7-eoyl-[acyl-carrier protein] + H+ + NADPH → (R)-3-hydroxy-cis-myristol-7-eoyl-[acyl-carrier protein] + NADP+  (cytosol)
   Genes: WP_093142277.1 or WP_093143082.1 or WP_093143940.1 or WP_093144934.1

56. 3-hydroxyacyl-[acyl-carrier-protein] dehydratase (n-C14:1), EC 4.2.1.61
   (R)-3-hydroxy-cis-myristol-7-eoyl-[acyl-carrier protein] → H2O + Trans-3-cis-7-myristoleoyl-[acyl-carrier protein]  (cytosol)
   Genes: WP_093143487.1

57. Enoyl-[acyl-carrier-protein] reductase (NADH) (n-C14:1), EC 1.3.1.9
   H+ + NADH + Trans-3-cis-7-myristoleoyl-[acyl-carrier protein] → NAD+ + Cis-tetradec-7-enoyl-[acyl-carrier protein] (n-C14:1)  (cytosol)
   Genes: WP_093142036.1

58. 3-oxoacyl-[acyl-carrier-protein] synthase (n-C16:1), EC 2.3.1.41
   H+ + Malonyl-[acyl-carrier protein] + Cis-tetradec-7-enoyl-[acyl-carrier protein] (n-C14:1) → 3-oxo-cis-palm-9-eoyl-[acyl-carrier protein] + Acyl carrier protein + CO2  (cytosol)
   Genes: WP_093140993.1 or WP_093141108.1 or WP_093141625.1 or WP_093141667.1

59. 3-oxoacyl-[acyl-carrier-protein] reductase (n-C16:1), EC 1.1.1.100
   3-oxo-cis-palm-9-eoyl-[acyl-carrier protein] + H+ + NADPH → (R)-3-hydroxy-cis-palm-9-eoyl-[acyl-carrier protein] + NADP+  (cytosol)
   Genes: WP_093142277.1 or WP_093143082.1 or WP_093143940.1 or WP_093144934.1

60. 3-hydroxyacyl-[acyl-carrier-protein] dehydratase (n-C16:1), EC 4.2.1.61
   (R)-3-hydroxy-cis-palm-9-eoyl-[acyl-carrier protein] → H2O + Trans-3-cis-9-palmitoleoyl-[acyl-carrier protein]  (cytosol)
   Genes: WP_093143487.1

61. Enoyl-[acyl-carrier-protein] reductase (NADH) (n-C16:1), EC 1.3.1.9
   H+ + NADH + Trans-3-cis-9-palmitoleoyl-[acyl-carrier protein] → Cis-hexadec-9-enoyl-[acyl-carrier protein] (n-C16:1) + NAD+  (cytosol)
   Genes: WP_093142036.1

62. Enoyl-[acyl-carrier-protein] reductase (NADPH) (n-C16:1), EC 1.3.1.10
   H+ + NADPH + Trans-3-cis-9-palmitoleoyl-[acyl-carrier protein] → Cis-hexadec-9-enoyl-[acyl-carrier protein] (n-C16:1) + NADP+  (cytosol)
   Genes: WP_093142036.1

63. Fatty-acyl-ACP hydrolase, EC 3.1.2.14
   H2O + Cis-tetradec-7-enoyl-[acyl-carrier protein] (n-C14:1) → Acyl carrier protein + H+ + Tetradecenoate (n-C14:1)  (cytosol)
   Genes: WP_093144817.1

64. Enoyl-[acyl-carrier-protein] reductase (NADPH) (n-C14:1), EC 1.3.1.10
   H+ + NADPH + Trans-3-cis-7-myristoleoyl-[acyl-carrier protein] → NADP+ + Cis-tetradec-7-enoyl-[acyl-carrier protein] (n-C14:1)  (cytosol)
   Genes: WP_093142036.1

65. Enoyl-[acyl-carrier-protein] reductase (NADPH) (n-C12:1), EC 1.3.1.10
   H+ + NADPH + Trans-3-cis-5-dodecenoyl-[acyl-carrier protein] → Cis-dodec-5-enoyl-[acyl-carrier protein] (n-C12:1) + NADP+  (cytosol)
   Genes: WP_093142036.1

66. Fatty-acyl-ACP hydrolase, EC 3.1.2.21
   H2O + Octanoyl-ACP (n-C8:0ACP) → Acyl carrier protein + H+ + Octanoate (n-C8:0)  (cytosol)
   Genes: WP_093144817.1

67. Enoyl-[acyl-carrier-protein] reductase (NADPH) (n-C8:0), EC 2.3.1.86
   H+ + NADPH + Trans-Oct-2-enoyl-[acyl-carrier protein] → NADP+ + Octanoyl-ACP (n-C8:0ACP)  (cytosol)
   Genes: WP_093142036.1

68. Enoyl-[acyl-carrier-protein] reductase (NADPH) (n-C6:0), EC 2.3.1.86
   H+ + NADPH + Trans-Hex-2-enoyl-[acyl-carrier protein] → Hexanoyl-ACP (n-C6:0ACP) + NADP+  (cytosol)
   Genes: WP_093142036.1

69. Enoyl-[acyl-carrier-protein] reductase (NADPH) (n-C4:0), EC 2.3.1.86
   But-2-enoyl-[acyl-carrier protein] + H+ + NADPH → Butyryl-ACP (n-C4:0ACP) + NADP+  (cytosol)
   Genes: WP_093142036.1

70. D-alanine-D-alanine ligase (reversible), EC 6.3.2.4
   2 D-Alanine + ATP ⇌ ADP + D-Alanyl-D-alanine + H+ + Phosphate  (cytosol)
   Genes: WP_093145286.1

71. UDP-N-acetylmuramoyl-L-alanyl-D-glutamyl-meso-2,6-diaminopimeloyl-D-alanyl-D-alanine synthetase, EC 6.3.2.10
   D-Alanyl-D-alanine + ATP + UDP-N-acetylmuramoyl-L-alanyl-D-gamma-glutamyl-meso-2,6-diaminopimelate → ADP + H+ + Phosphate + UDP-N-acetylmuramoyl-L-alanyl-D-glutamyl-meso-2,6-diaminopimeloyl-D-alanyl-D-alanine  (cytosol)
   Genes: WP_093139408.1

72. Phospho-N-acetylmuramoyl-pentapeptide-transferase (meso-2,6-diaminopimelate), EC 2.7.8.13
   Undecaprenyl phosphate + UDP-N-acetylmuramoyl-L-alanyl-D-glutamyl-meso-2,6-diaminopimeloyl-D-alanyl-D-alanine → Undecaprenyl-diphospho-N-acetylmuramoyl-L-alanyl-D-glutamyl-meso-2,6-diaminopimeloyl-D-alanyl-D-alanine + UMP  (cytosol)
   Genes: WP_093144098.1

73. UDP-N-acetylglucosamine-N-acetylmuramyl-(pentapeptide)pyrophosphoryl-undecaprenol N-acetylglucosamine transferase, EC 2.4.1.227
   UDP-N-acetyl-D-glucosamine + Undecaprenyl-diphospho-N-acetylmuramoyl-L-alanyl-D-glutamyl-meso-2,6-diaminopimeloyl-D-alanyl-D-alanine → H+ + Undecaprenyl-diphospho-N-acetylmuramoyl-(N-acetylglucosamine)-L-ala-D-glu-meso-2,6-diaminopimeloyl-D-ala-D-ala + UDP  (cytosol)
   Genes: WP_093144103.1

74. Fatty-acid-CoA thioesterase (tetradecanoate), EC 3.1.2.2
   H2O + Tetradecanoyl-CoA (n-C14:0CoA) → CoA + H+ + Tetradecanoate (n-C14:0)  (cytosol)
   Genes: WP_093142645.1

75. Fatty-acid-CoA thioesterase (hexadecanoate), EC 3.1.2.22
   H2O + Palmitoyl-CoA (n-C16:0CoA) → CoA + H+ + Hexadecanoate (n-C16:0)  (cytosol)
   Genes: WP_093142645.1

76. Fatty-acid-CoA thioesterase (octadecenoate)
   H2O + Octadecenoyl-CoA (n-C18:1CoA) → CoA + H+ + Octadecenoate (n-C18:1)  (cytosol)

77. Fatty-acid-CoA ligase (dodecanoate transport via vectoral Co-A coupling)
   ATP [cytosol] + CoA [cytosol] + Dodecanoate (n-C12:0) [periplasm] + H+ [periplasm] → AMP [cytosol] + Dodecanoyl-CoA (n-C12:0CoA) [cytosol] + H+ [cytosol] + Diphosphate [cytosol]

78. Fatty-acid-CoA ligase (tetradecenoate transport via vectoral Co-A coupling)
   ATP [cytosol] + CoA [cytosol] + H+ [periplasm] + Tetradecenoate (n-C14:1) [periplasm] → AMP [cytosol] + H+ [cytosol] + Diphosphate [cytosol] + Tetradecenoyl-CoA (n-C14:1CoA) [cytosol]

79. Fatty-acid-CoA ligase (hexadecenoate transport via vectoral Co-A coupling)
   ATP [cytosol] + CoA [cytosol] + H+ [periplasm] + Hexadecenoate (n-C16:1) [periplasm] → AMP [cytosol] + H+ [cytosol] + Hexadecenoyl-CoA (n-C16:1CoA) [cytosol] + Diphosphate [cytosol]

80. Fatty-acid-CoA thioesterase (hexadecenoate)
   H2O + Hexadecenoyl-CoA (n-C16:1CoA) → CoA + H+ + Hexadecenoate (n-C16:1)  (cytosol)
   Genes: WP_093142645.1

81. Glucosamine-1-phosphate N-acetyltransferase, EC 2.3.1.157
   Acetyl-CoA + D-Glucosamine 1-phosphate → N-Acetyl-D-glucosamine 1-phosphate + CoA + H+  (cytosol)
   Genes: WP_093142612.1

82. UDP-N-acetylglucosamine diphosphorylase, EC 2.7.7.23
   N-Acetyl-D-glucosamine 1-phosphate + H+ + UTP → Diphosphate + UDP-N-acetyl-D-glucosamine  (cytosol)
   Genes: WP_093142612.1

83. UDP-N-acetylglucosamine 1-carboxyvinyltransferase, EC 2.5.1.7
   Phosphoenolpyruvate + UDP-N-acetyl-D-glucosamine → Phosphate + UDP-N-acetyl-3-O-(1-carboxyvinyl)-D-glucosamine  (cytosol)
   Genes: WP_093142761.1

84. UDP-N-acetylenolpyruvoylglucosamine reductase, EC 1.3.1.98
   H+ + NADPH + UDP-N-acetyl-3-O-(1-carboxyvinyl)-D-glucosamine → NADP+ + UDP-N-acetylmuramate  (cytosol)
   Genes: WP_093144264.1

85. UDP-N-acetylmuramoyl-L-alanine synthetase, EC 6.3.2.8
   L-Alanine + ATP + UDP-N-acetylmuramate → ADP + H+ + Phosphate + UDP-N-acetylmuramoyl-L-alanine  (cytosol)
   Genes: WP_093144104.1

86. UDP-N-acetylmuramoyl-L-alanyl-D-glutamate synthetase, EC 6.3.2.9
   ATP + D-Glutamate + UDP-N-acetylmuramoyl-L-alanine → ADP + H+ + Phosphate + UDP-N-acetylmuramoyl-L-alanyl-D-glutamate  (cytosol)
   Genes: WP_093144099.1

87. UDP-N-acetylmuramoyl-L-alanyl-D-glutamyl-meso-2,6-diaminopimelate synthetase, EC 6.3.2.13
   Meso-2,6-Diaminoheptanedioate + ATP + UDP-N-acetylmuramoyl-L-alanyl-D-glutamate → ADP + H+ + Phosphate + UDP-N-acetylmuramoyl-L-alanyl-D-gamma-glutamyl-meso-2,6-diaminopimelate  (cytosol)
   Genes: WP_093144096.1

88. Alpha-D-glucose cytidylyltransferase, EC 2.7.7.33
   CTP + D-Glucose 1-phosphate + H+ ⇌ Diphosphate + CDP-glucose  (cytosol)

89. CDP glucose 4 6 dehydratase, EC 4.2.1.45
   CDP-glucose → H2O + CDP-4-dehydro-6-deoxy-D-glucose  (cytosol)

90. CDP 4 dehydro 6 deoxyglucose reductase
   H+ + NADH + CDP-4-dehydro-6-deoxy-D-glucose → H2O + NAD+ + CDP-4-dehydro-3-6-dideoxy-D-glucose  (cytosol)

91. CDP abequose synthase
   H+ + NADH + CDP-4-dehydro-3-6-dideoxy-D-glucose → NAD+ + CDP-abequose  (cytosol)

92. Abequosyl transferase
   CDP-abequose + Undecaprenyl diphosphate galactose-rhamnose-mannose → CDP + H+ + Undecaprenyl diphosphate galactose-rhamnose-mannose-abequose  (cytosol)

93. O-antigen Acetyl-Transferase
   Acetyl-CoA + Undecaprenyl diphosphate galactose-rhamnose-mannose-abequose → CoA + Undecaprenyl diphosphate galactose-rhamnose-mannose-abequose-acetyl  (cytosol)

94. Glucose-1-phosphate thymidylyltransferase, EC 2.7.7.24
   DTTP + D-Glucose 1-phosphate + H+ → DTDPglucose + Diphosphate  (cytosol)
   Genes: WP_093144487.1 or WP_093144837.1

95. DTDPglucose 4,6-dehydratase, EC 4.2.1.46
   DTDPglucose → DTDP-4-dehydro-6-deoxy-D-glucose + H2O  (cytosol)
   Genes: WP_093140865.1 or WP_093143632.1 or WP_093144488.1 or WP_093144836.1 or WP_093144859.1

96. DTDP-4-dehydrorhamnose 3,5-epimerase, EC 5.1.3.13
   DTDP-4-dehydro-6-deoxy-D-glucose → DTDP-4-dehydro-6-deoxy-L-mannose  (cytosol)
   Genes: WP_093140862.1

97. DTDP-4-dehydrorhamnose reductase, EC 1.1.1.133
   DTDP-4-dehydro-6-deoxy-L-mannose + H+ + NADPH → DTDP-L-rhamnose + NADP+  (cytosol)
   Genes: WP_093140860.1

98. Rhamnosyl transferase
   DTDP-L-rhamnose + Undecaprenyl diphosphate galactose → DTDP + H+ + Undecaprenyl diphosphate galactose-rhamnose  (cytosol)

99. Mannosyl transferase
   GDP-D-mannose + Undecaprenyl diphosphate galactose-rhamnose → GDP + H+ + Undecaprenyl diphosphate galactose-rhamnose-mannose  (cytosol)

100. UTP-glucose-1-phosphate uridylyltransferase (irreversible), EC 2.7.7.9
   D-Glucose 1-phosphate + H+ + UTP → Diphosphate + UDPglucose  (cytosol)
   Genes: WP_093140751.1

101. UDPglucose 6-dehydrogenase, EC 1.1.1.22
   H2O + 2 NAD+ + UDPglucose → 3 H+ + 2 NADH + UDP-D-glucuronate  (cytosol)
   Genes: WP_093140824.1

102. Glutamine-fructose-6-phosphate transaminase, EC 2.6.1.16
   D-Fructose 6-phosphate + L-Glutamine → D-Glucosamine 6-phosphate + L-Glutamate  (cytosol)
   Genes: WP_093140288.1

103. Phosphoglucosamine mutase, EC 5.4.2.10
   D-Glucosamine 1-phosphate ⇌ D-Glucosamine 6-phosphate  (cytosol)

104. Glutamate racemase, EC 5.1.1.3
   D-Glutamate ⇌ L-Glutamate  (cytosol)
   Genes: WP_093145378.1

105. Undecaprenyl-diphosphatase
   H2O + Undecaprenyl diphosphate → H+ + Phosphate + Undecaprenyl phosphate  (cytosol)
   Genes: WP_093140142.1

106. Undecaprenol-phosphate galactosephosphotransferase
   2 H+ + Undecaprenyl phosphate + UDPgalactose → UMP + Undecaprenyl diphosphate galactose  (cytosol)

107. Undecaprenyl-diphosphatase (periplasm)
   H2O + Undecaprenyl diphosphate → H+ + Phosphate + Undecaprenyl phosphate  (extracellular space)
   Genes: WP_093140142.1

108. GDP-mannose phyrophosphatase, EC 3.6.1.21
   GDP-D-mannose + H2O → GMP + 2 H+ + D-Mannose 1-phosphate  (cytosol)

109. Mannose-1-phosphate guanylyltransferase (GDP), EC 2.7.7.22
   GDP + H+ + D-Mannose 1-phosphate → GDP-D-mannose + Phosphate  (cytosol)
   Genes: WP_093139389.1

Subsystem: Cell Envelope Biosynthesis